MapMan bin: Cell cycle organisation > mitosis and meiosis > sister chromatid separation > cohesin regulator complex
Species: Petunia axillaris
Database: MapMan bin assignment (PLAZA 5.0)
Identifier: 13.3.4.1
Parent bin: Cell cycle organisation > mitosis and meiosis > sister chromatid separation
Child terms with annotated genes: Cell cycle organisation > mitosis and meiosis > sister chromatid separation > cohesin regulator complex > component SMC1/TTN8 (2); Cell cycle organisation > mitosis and meiosis > sister chromatid separation > cohesin regulator complex > component SMC3/TTN7 (2); Cell cycle organisation > mitosis and meiosis > sister chromatid separation > cohesin regulator complex > mitotic-specific Kleisin-type component SCC1 (3); Cell cycle organisation > mitosis and meiosis > sister chromatid separation > cohesin regulator complex > meiotic-specific Kleisin-type component SYN1 (2); Cell cycle organisation > mitosis and meiosis > sister chromatid separation > cohesin regulator complex > component SCC3 (1)

Cell cycle organisation > mitosis and meiosis > sister chromatid separation > cohesin regulator complex > component SMC1/TTN8 (2):
Peaxi162Scf00013g01122, Peaxi162Scf00855g00004

Cell cycle organisation > mitosis and meiosis > sister chromatid separation > cohesin regulator complex > component SMC3/TTN7 (2):
Peaxi162Scf00355g00113, Peaxi162Scf00046g00529

Cell cycle organisation > mitosis and meiosis > sister chromatid separation > cohesin regulator complex > mitotic-specific Kleisin-type component SCC1 (3):
Peaxi162Scf00058g00049, Peaxi162Scf00254g00420, Peaxi162Scf00420g00454

Cell cycle organisation > mitosis and meiosis > sister chromatid separation > cohesin regulator complex > meiotic-specific Kleisin-type component SYN1 (2):
Peaxi162Scf00114g01013, Peaxi162Scf00114g01014

Cell cycle organisation > mitosis and meiosis > sister chromatid separation > cohesin regulator complex > component SCC3 (1):
Peaxi162Scf00159g01650
